A KEGG organism pathway
Organism: Athene noctua (little owl) (Eukaryotes > Animals > Birds > Strigiformes)
The steps and any description are KEGG's general ones. This genome's genes are matched to them by orthology.
Only part of this genome's gene assignments is listed here.

Reaction sequence 1:
Step 1: L-Glutamate => 4-Aminobutanoate. L-Glutamate <=> 4-Aminobutanoate + CO2 (R00261, EC 4.1.1.15). Catalysed by glutamate decarboxylase: GAD2 (141957889), GAD1 (141962492).
Step 2: 4-Aminobutanoate <=> Succinate semialdehyde. 4-Aminobutanoate + 2-Oxoglutarate <=> Succinate semialdehyde + L-Glutamate (R01648, EC 2.6.1.19). Catalysed by 4-aminobutyrate aminotransferase / (S)-3-amino-2-methylpropionate transaminase: ABAT (141966397).
Step 3: Succinate semialdehyde => Succinate. Succinate semialdehyde + NAD+ + H2O <=> Succinate + NADH + H+ (R00713, EC 1.2.1.24). Catalysed by succinate-semialdehyde dehydrogenase: ALDH5A1 (141957765).

Reaction sequence 2 (genes listed for only part of it):
Step 1: Acetyl-CoA <=> Acetoacetyl-CoA. 2 Acetyl-CoA <=> CoA + Acetoacetyl-CoA (R00238, EC 2.3.1.9). Catalysed by acetyl-CoA C-acetyltransferase: ACAT2 (141956259), ACAT1 (141965025).
Step 2: Acetoacetyl-CoA + Acetyl-CoA => (S)-3-Hydroxy-3-methylglutaryl-CoA. (S)-3-Hydroxy-3-methylglutaryl-CoA + CoA <=> Acetyl-CoA + H2O + Acetoacetyl-CoA (R01978, EC 2.3.3.10). Catalysed by hydroxymethylglutaryl-CoA synthase: HMGCS2 (141961384), HMGCS1 (141973954).
Step 3: (S)-3-Hydroxy-3-methylglutaryl-CoA => Acetoacetate + Acetyl-CoA. (S)-3-Hydroxy-3-methylglutaryl-CoA <=> Acetyl-CoA + Acetoacetate (R01360, EC 4.1.3.4). Catalysed by hydroxymethylglutaryl-CoA lyase: HMGCLL1 (141955987), HMGCL (141969868).
Step 4: Acetoacetate <=> (R)-3-Hydroxybutanoate. (R)-3-Hydroxybutanoate + NAD+ <=> Acetoacetate + NADH + H+ (R01361, EC 1.1.1.30). Catalysed by 3-hydroxybutyrate dehydrogenase: 141963422, BDH1 (141963423).
Step 5: From the product of step 3: Acetoacetate => Acetone. Reaction R01366.

Further reactions:
* Acetoacetate <=> Acetoacetyl-CoA. Succinyl-CoA + Acetoacetate <=> Succinate + Acetoacetyl-CoA (R00410, EC 2.8.3.5). Catalysed by 3-oxoacid CoA-transferase: OXCT1 (141973968).
* Acetoacetate => Acetoacetyl-CoA. ATP + Acetoacetate + CoA <=> AMP + Diphosphate + Acetoacetyl-CoA (R01357, EC 6.2.1.16). Catalysed by acetoacetyl-CoA synthetase: AACS (141967404).
* Butanoyl-CoA => Crotonoyl-CoA. Butanoyl-CoA + FAD <=> FADH2 + Crotonoyl-CoA (R01175, EC 1.3.8.1). Catalysed by butyryl-CoA dehydrogenase: ACADS (141967464).
* Butanoic acid => Butanoyl-CoA. ATP + Butanoic acid + CoA <=> AMP + Diphosphate + Butanoyl-CoA (R01176, EC 6.2.1.2). Catalysed by medium-chain acyl-CoA synthetase: 141966701.
* Crotonoyl-CoA <=> (S)-3-Hydroxybutanoyl-CoA. (S)-3-Hydroxybutanoyl-CoA <=> Crotonoyl-CoA + H2O (R03026, EC 4.2.1.17). Catalysed by enoyl-CoA hydratase: ECHS1 (141968976); enoyl-CoA hydratase / 3-hydroxyacyl-CoA dehydrogenase / 3,2-trans-enoyl-CoA isomerase: EHHADH (141963356); enoyl-CoA hydratase / long-chain 3-hydroxyacyl-CoA dehydrogenase: HADHA (141955637).
* (S)-3-Hydroxybutanoyl-CoA <=> Acetoacetyl-CoA. (S)-3-Hydroxybutanoyl-CoA + NAD+ <=> Acetoacetyl-CoA + NADH + H+ (R01975, EC 1.1.1.35). Catalysed by 3-hydroxyacyl-CoA dehydrogenase: HADH (141960282); enoyl-CoA hydratase / 3-hydroxyacyl-CoA dehydrogenase / 3,2-trans-enoyl-CoA isomerase: EHHADH.
* 2-Oxoglutarate => 2-Hydroxyglutarate. 2-Hydroxyglutarate + FAD <=> 2-Oxoglutarate + FADH2 (R03534, EC 1.1.99.2). Catalysed by 2-hydroxyglutarate dehydrogenase: L2HGDH (141961743).

The pathway described above: Butanoate metabolism - Athene noctua (little owl)
KEGG pathway anoc00650
Class: Metabolism > Carbohydrate metabolism

Modules complete in this genome:
* GABA (gamma-Aminobutyrate) shunt (M00027)
